# protein > synthesis > ribosomal protein > prokaryotic > chloroplast > 50S subunit > L3

Organism: Chlamydomonas reinhardtii
Source: MapMan bin assignment (MapMan 3, JGI v5.5)

Genes assigned to this bin (3):
- CHLRE_01g022250v5 (uncharacterized protein)
- CHLRE_01g050316v5 (uncharacterized protein)
- CHLRE_48g761197v5 (uncharacterized protein)

Identifier: 29.2.1.1.1.2.3
Parent bin: protein > synthesis > ribosomal protein > prokaryotic > chloroplast > 50S subunit
